A KEGG organism pathway
Organism: Plasmodium yoelii (Eukaryotes > Protists > Alveolates > Apicomplexans)
Projected from a reference pathway through KEGG orthologs, so not all of it need apply to this organism.

## Reactions
3-Oxohexanoyl-CoA <=> Butanoyl-CoA + Acetyl-CoA. Acetyl-CoA + Butanoyl-CoA <=> CoA + 3-Oxohexanoyl-CoA (R01177, EC 2.3.1.9). Catalysed by acetyl-CoA C-acetyltransferase: PY17X_1318400.
Acetoacetyl-CoA <=> Acetyl-CoA. 2 Acetyl-CoA <=> CoA + Acetoacetyl-CoA (R00238, EC 2.3.1.9). Catalysed by acetyl-CoA C-acetyltransferase: PY17X_1318400.
Hexadecanoic acid <=> Palmitoyl-CoA. ATP + Hexadecanoic acid + CoA <=> AMP + Palmitoyl-CoA + Diphosphate (R01280, EC 6.2.1.3). Catalysed by long-chain-fatty-acid---CoA ligase: PY17X_0312300, PY17X_1455800, PY17X_1243100.

Name of this pathway: Fatty acid degradation - Plasmodium yoelii
KEGG pathway pyo00071
Class: Metabolism > Lipid metabolism

## Modules complete in this genome
beta-Oxidation, acyl-CoA synthesis (M00086)
